MapMan bin: Coenzyme metabolism > thiamine pyrophosphate biosynthesis > hydroxymethylpyrimidine diphosphate biosynthesis > thiamine monophosphate phosphatase (Th2)
Species: Trochodendron aralioides
Database: MapMan bin assignment (PLAZA 5.0)
Identifier: 7.2.1.3
Parent bin: Coenzyme metabolism > thiamine pyrophosphate biosynthesis > hydroxymethylpyrimidine diphosphate biosynthesis

Genes assigned to this bin (5):
TAR362G1135, TAR365G0402, TAR365G1151, TAR633G0934, TAR636G2335
